SBML model, repository biomodels-net/path2models: Epithelial cell signaling in Helicobacter pylori infection

Organism: Homo sapiens
Annotated as: KEGG hsa05120

Model of “Epithelial cell signaling in Helicobacter pylori infection” in “Homo sapiens (human)”
Two major virulence factors of H. pylori are the vacuolating cytotoxin (VacA) and the cag type-IV secretion system (T4SS) and its translocated effector protein, cytotoxin-associated antigen A (CagA). VacA binds to lipid rafts and glycosylphosphatidylinositol-anchored proteins (GPI-APs) of the target cell membrane. After insertion into the plasma membrane, VacA channels are endocytosed and eventually reach late endosomal compartments, increasing their permeability to anions with enhancement of the electrogenic vacuolar ATPase (v-ATPase) proton pump. In the presence of weak bases, osmotically active acidotropic ions will accumulate in the endosomes. This leads to water influx and vesicle swelling, an essential step in vacuole formation. In addition, it is reported that the VacA cleavage product binds to the tyrosine phosphatase receptor zeta (Ptprz) on epithelial cells and the induced signaling leads to the phosphorylation of the G protein-coupled receptor kinase-interactor 1 (Git1) and induces ulcerogenesis in mice. The other virulence factor cag T4SS mediates the translocation of the effector protein CagA, which is subsequently phosphorylated by a Src kinase. Phosphorylated CagA interacts with the protein tyrosine phosphatase SHP-2, thus stimulating its phosphatase activity. Activated SHP-2 is able to induce MAPK signalling through Ras/Raf-dependent and -independent mechanisms. Deregulation of this pathway by CagA may lead to abnormal proliferation and movement of gastric epithelial cells.
Original Entry
KGML comment: “Creation date: Sep 2, 2010 10:33:58 +0900 (JST)”
KGML version was: 0.71

Compartments: Epithelial cell signaling in Helicobacter pylori infection (size 1)

Species
- NH4+: symbol qual_NH4; KEGG C01342; CHEBI:28938. Original Kegg Entry Ammonium(1+) All given names: NH4+ Ammonia ion Ammonium(1+) Formula: NH4
- MAPK1: symbol qual_MAPK1; KEGG hsa:1432; KEGG hsa:5600; KEGG hsa:5603; KEGG hsa:6300; GeneID 1432; GeneID 5600; GeneID 5603; GeneID 6300. Original Kegg Entry Description for “MAPK14, CSBP, CSBP1, CSBP2, CSPB1, EXIP, Mxi2, PRKM14, PRKM15, RK, SAPK2A, p38, p38ALPHA”: mitogen-activated protein kinase 14 (EC:2.7.11.24) Description for “MAPK11, P38B, P38BETA2, PRKM11, SAPK2, SAPK2B, p38-2, p38Beta”: mitogen-activated protein kinase 11 (EC:2.7.11.24) Description for “MAPK13, MGC99536, PRKM13, SAPK4, p38delta”: mitogen-activated protein kinase 13 (EC:2.7.11.24) Description for “MAPK12, ERK3, ERK6, P38GAMMA, PRKM12, SAPK-3, SAPK3”: mitogen-activated protein kinase 12
- JUN: symbol qual_JUN; KEGG hsa:3725; GeneID 3725; OMIM:165160; Ensembl ENSG00000177606; UniProt P05412 JUN; hgnc HGNC:6204. Original Kegg Entry Description for “JUN, AP-1, AP1, c-Jun”: jun proto-oncogene
- MAPK: symbol qual_MAPK; KEGG hsa:5599; KEGG hsa:5601; KEGG hsa:5602; GeneID 5599; GeneID 5601; GeneID 5602; OMIM:601158; OMIM:602896. Original Kegg Entry Description for “MAPK8, JNK, JNK1, JNK1A2, JNK21B1/2, PRKM8, SAPK1”: mitogen-activated protein kinase 8 Description for “MAPK9, JNK-55, JNK2, JNK2A, JNK2ALPHA, JNK2B, JNK2BETA, PRKM9, SAPK, p54a, p54aSAPK”: mitogen-activated protein kinase 9 (EC:2.7.11.24) Description for “MAPK10, FLJ12099, FLJ33785, JNK3, JNK3A, MGC50974, PRKM10, p493F12, p54bSAPK”: mitogen-activated protein kinase 10 (EC:2.7.11.24)
- MAP2K4: symbol qual_MAP2K4; KEGG hsa:6416; GeneID 6416; OMIM:601335; Ensembl ENSG00000065559; UniProt P45985 MAP2K4; hgnc HGNC:6844; EC 2.7.12.2. Original Kegg Entry Description for “MAP2K4, JNKK, JNKK1, MAPKK4, MEK4, MKK4, PRKMK4, SEK1, SERK1”: mitogen-activated protein kinase kinase 4 (EC:2.7.12.2)
- CHUK: symbol qual_CHUK; KEGG hsa:1147; GeneID 1147; OMIM:600664; Ensembl ENSG00000213341; UniProt O15111 CHUK; hgnc HGNC:1974; EC 2.7.11.10. Original Kegg Entry Description for “CHUK, IKBKA, IKK-alpha, IKK1, IKKA, NFKBIKA, TCF16”: conserved helix-loop-helix ubiquitous kinase
- IKBKG: symbol qual_IKBKG; KEGG hsa:8517; GeneID 8517; OMIM:300248; Ensembl ENSG00000073009; UniProt Q9Y6K9 IKBKG; hgnc HGNC:5961. Original Kegg Entry Description for “IKBKG, AMCBX1, FIP-3, FIP3, Fip3p, IKK-gamma, IP, IP1, IP2, IPD2, NEMO”: inhibitor of kappa light polypeptide gene enhancer in B-cells, kinase gamma
- IKBKB: symbol qual_IKBKB; KEGG hsa:3551; GeneID 3551; OMIM:603258; Ensembl ENSG00000104365; UniProt O14920 IKBKB; UniProt B4E0U4 IKBKB; hgnc HGNC:5960; EC 2.7.11.10. Original Kegg Entry Description for “IKBKB, FLJ33771, FLJ36218, FLJ38368, FLJ40509, IKK-beta, IKK2, IKKB, MGC131801, NFKBIKB”: inhibitor of kappa light polypeptide gene enhancer in B-cells, kinase beta (EC:2.7.11.10)
- NFKBIA: symbol qual_NFKBIA; KEGG hsa:4792; GeneID 4792; OMIM:164008; Ensembl ENSG00000100906; UniProt P25963 NFKBIA; hgnc HGNC:7797. Original Kegg Entry Description for “NFKBIA, IKBA, MAD-3, NFKBI”: nuclear factor of kappa light polypeptide gene enhancer in B-cells inhibitor, alpha
- TCIRG1: symbol qual_TCIRG1; KEGG hsa:10312; KEGG hsa:127124; KEGG hsa:155066; KEGG hsa:23545; KEGG hsa:245972; KEGG hsa:245973; KEGG hsa:50617; KEGG hsa:51382. Original Kegg Entry Description for “TCIRG1, ATP6N1C, ATP6V0A3, Atp6i, OC-116kDa, OC116, OPTB1, Stv1, TIRC7, Vph1, a3”: T-cell, immune regulator 1, ATPase, H+ transporting, lysosomal V0 subunit A3 (EC:3.6.3.6) Description for “ATP6V1G3, ATP6G3, MGC119810, MGC119813, Vma10”: ATPase, H+ transporting, lysosomal 13kDa, V1 subunit G3 (EC:3.6.3.14) Description for “ATP6V0E2, ATP6V0E2L, C7orf32”: ATPase, H+ transporting V0 subunit e2 Description for “ATP6V0A2, A2, ARCL, ATP6A2, ATP6N1D, J6B7, RTF, STV1, TJ6, TJ6M, TJ6S, VPH1, WSS”: ATPase, H+ transporting, lysosomal V0 subunit a2 (EC:3.6.3.6) Descrip
- CASP3: symbol qual_CASP3; KEGG hsa:836; GeneID 836; OMIM:600636; Ensembl ENSG00000164305; UniProt P42574 CASP3; hgnc HGNC:1504; EC 3.4.22.56. Original Kegg Entry Description for “CASP3, CPP32, CPP32B, SCA-1”: caspase 3, apoptosis-related cysteine peptidase
- PAK1: symbol qual_PAK1; KEGG hsa:5058; GeneID 5058; OMIM:602590; Ensembl ENSG00000149269; UniProt Q13153 PAK1; hgnc HGNC:8590; EC 2.7.11.1. Original Kegg Entry Description for “PAK1, MGC130000, MGC130001, PAKalpha”: p21 protein (Cdc42/Rac)-activated kinase 1 (EC:2.7.11.1)
- RELA: symbol qual_RELA; KEGG hsa:4790; KEGG hsa:5970; GeneID 4790; GeneID 5970; OMIM:164011; OMIM:164014; Ensembl ENSG00000109320; Ensembl ENSG00000173039. Original Kegg Entry Description for “NFKB1, DKFZp686C01211, EBP-1, KBF1, MGC54151, NF-kappa-B, NF-kappaB, NFKB-p105, NFKB-p50, NFkappaB, p105, p50”: nuclear factor of kappa light polypeptide gene enhancer in B-cells 1 Description for “RELA, MGC131774, NFKB3, p65”: v-rel reticuloendotheliosis viral oncogene homolog A (avian)
- CCL5: symbol qual_CCL5; KEGG hsa:6352; GeneID 6352; OMIM:187011; Ensembl ENSG00000161570; UniProt P13501 CCL5; UniProt D0EI67; hgnc HGNC:10632. Original Kegg Entry Description for “CCL5, D17S136E, MGC17164, RANTES, SCYA5, SISd, TCP228”: chemokine (C-C motif) ligand 5
- CXCL1: symbol qual_CXCL1; KEGG hsa:2919; GeneID 2919; OMIM:155730; Ensembl ENSG00000163739; UniProt P09341 CXCL1; hgnc HGNC:4602. Original Kegg Entry Description for “CXCL1, FSP, GRO1, GROa, MGSA, MGSA-a, NAP-3, SCYB1”: chemokine (C-X-C motif) ligand 1 (melanoma growth stimulating activity, alpha)
- IL8: symbol qual_IL8; KEGG hsa:3576; GeneID 3576; OMIM:146930; Ensembl ENSG00000169429; UniProt P10145 CXCL8; hgnc HGNC:6025. Original Kegg Entry Description for “IL8, CXCL8, GCP-1, GCP1, LECT, LUCT, LYNAP, MDNCF, MONAP, NAF, NAP-1, NAP1”: interleukin 8
- CDC42: symbol qual_CDC42; KEGG hsa:998; GeneID 998; OMIM:116952; Ensembl ENSG00000070831; UniProt P60953 CDC42; hgnc HGNC:1736. Original Kegg Entry Description for “CDC42, CDC42Hs, G25K”: cell division cycle 42 (GTP binding protein, 25kDa)
- RAC1: symbol qual_RAC1; KEGG hsa:5879; GeneID 5879; OMIM:602048; Ensembl ENSG00000136238; UniProt P63000 RAC1; UniProt A4D2P1; UniProt A4D2P0; hgnc HGNC:9801. Original Kegg Entry Description for “RAC1, MGC111543, Rac-1, TC-25, p21-Rac1”: ras-related C3 botulinum toxin substrate 1 (rho family, small GTP binding protein Rac1)
- MAP3K14: symbol qual_MAP3K14; KEGG hsa:9020; GeneID 9020; OMIM:604655; Ensembl ENSG00000006062; UniProt Q99558 MAP3K14; hgnc HGNC:6853; EC 2.7.11.25. Original Kegg Entry Description for “MAP3K14, FTDCR1B, HS, HSNIK, NIK”: mitogen-activated protein kinase kinase kinase 14 (EC:2.7.11.25)
- Oxidative phosphorylation: symbol qual_Oxidative_phosphorylation; KEGG hsa00190. Original Kegg Entry Oxidative phosphorylation - Homo sapiens (human)
- Tight junction: symbol qual_Tight_junction; KEGG hsa04530; GO:0005923. Original Kegg Entry Tight junction - Homo sapiens (human)
- MET: symbol qual_MET; KEGG hsa:4233; GeneID 4233; OMIM:164860; Ensembl ENSG00000105976; UniProt P08581 MET; UniProt A1L467 MET; hgnc HGNC:7029; EC 2.7.10.1. Original Kegg Entry Description for “MET, AUTS9, HGFR, RCCP2, c-Met”: met proto-oncogene (hepatocyte growth factor receptor) (EC:2.7.10.1)
- F11R: symbol qual_F11R; KEGG hsa:150084; KEGG hsa:50848; KEGG hsa:58494; KEGG hsa:83700; GeneID 150084; GeneID 50848; GeneID 58494; GeneID 83700. Original Kegg Entry Description for “IGSF5, GSF5, JAM4”: immunoglobulin superfamily, member 5 Description for “F11R, CD321, JAM, JAM1, JAMA, JCAM, KAT, PAM-1”: F11 receptor Description for “JAM2, C21orf43, CD322, JAM-B, JAMB, PRO245, VE-JAM, VEJAM”: junctional adhesion molecule 2 Description for “JAM3, FLJ14529, JAM-C, JAMC”: junctional adhesion molecule 3
- PLCG: symbol qual_PLCG; KEGG hsa:5335; KEGG hsa:5336; GeneID 5335; GeneID 5336; OMIM:172420; OMIM:600220; Ensembl ENSG00000124181; Ensembl ENSG00000197943. Original Kegg Entry Description for “PLCG1, NCKAP3, PLC-II, PLC1, PLC148, PLCgamma1”: phospholipase C, gamma 1 (EC:3.1.4.11) Description for “PLCG2”: phospholipase C, gamma 2 (phosphatidylinositol-specific) (EC:3.1.4.11)
- ADAM17: symbol qual_ADAM17; KEGG hsa:6868; GeneID 6868; OMIM:603639; Ensembl ENSG00000151694; UniProt P78536 ADAM17; UniProt B2RNB2; hgnc HGNC:195; EC 3.4.24.86. Original Kegg Entry Description for “ADAM17, ADAM18, CD156B, CSVP, MGC71942, NISBD, TACE”: ADAM metallopeptidase domain 17 (EC:3.4.24.86)
- HBEGF: symbol qual_HBEGF; KEGG hsa:1839; GeneID 1839; OMIM:126150; Ensembl ENSG00000113070; UniProt Q99075 HBEGF; hgnc HGNC:3059. Original Kegg Entry Description for “HBEGF, DTR, DTS, DTSF, HEGFL”: heparin-binding EGF-like growth factor
- H+: symbol qual_H; KEGG C00080; CHEBI:15378. Original Kegg Entry Hydron All given names: H+ Hydron Formula: H
- NH3: symbol qual_NH3; KEGG C00014; CHEBI:16134. Original Kegg Entry Ammonia All given names: NH3 Ammonia Formula: NH3
- Lewis b antigen: symbol qual_Lewis_b_antigen; KEGG G00263. Original Kegg Entry Lewis b antigen All given names: IV2Fuc,III4Fuc-Lc4-Cer Lewis b antigen Mass: 675.6
- Cl-: symbol qual_Cl; KEGG C00698; CHEBI:17996. Original Kegg Entry Chloride ion All given names: Cl- Chloride Chloride ion Formula: Cl
- ADAM10: symbol qual_ADAM10; KEGG hsa:102; GeneID 102; OMIM:602192; Ensembl ENSG00000137845; UniProt O14672 ADAM10; hgnc HGNC:188; EC 3.4.24.81. Original Kegg Entry Description for “ADAM10, AD10, CD156c, HsT18717, MADM, kuz”: ADAM metallopeptidase domain 10 (EC:3.4.24.81)
- Apoptosis: symbol qual_Apoptosis; KEGG hsa04210; GO:0006915. Original Kegg Entry Apoptosis - Homo sapiens (human)
- Urea: symbol qual_Urea; KEGG C00086; CHEBI:16199. Original Kegg Entry Carbamide All given names: Urea Carbamide Formula: CH4N2O
- sialyl Lewis x antigen: symbol qual_sialyl_Lewis_x_antigen; KEGG G00242. Original Kegg Entry sialyl Lewis x antigen Mass: 820.8
- Bacterial secretion system: symbol qual_Bacterial_secretion_system; KEGG map03070. Original Kegg Entry Bacterial secretion system
- MAPK signaling pathway: symbol qual_MAPK_signaling_pathway; KEGG hsa04010. Original Kegg Entry MAPK signaling pathway - Homo sapiens (human)
- TJP1: symbol qual_TJP1; KEGG hsa:7082; GeneID 7082; OMIM:601009; Ensembl ENSG00000104067; UniProt Q07157 TJP1; UniProt Q6MZU1; hgnc HGNC:11827. Original Kegg Entry Description for “TJP1, DKFZp686M05161, MGC133289, ZO-1”: tight junction protein 1 (zona occludens 1)
- CXCR: symbol qual_CXCR; KEGG hsa:3577; KEGG hsa:3579; GeneID 3577; GeneID 3579; OMIM:146929; OMIM:146928; Ensembl ENSG00000163464; Ensembl ENSG00000180871. Original Kegg Entry Description for “CXCR1, C-C, C-C-CKR-1, CD128, CD181, CDw128a, CKR-1, CMKAR1, IL8R1, IL8RA, IL8RBA”: chemokine (C-X-C motif) receptor 1 Description for “CXCR2, CD182, CDw128b, CMKAR2, IL8R2, IL8RA, IL8RB”: chemokine (C-X-C motif) receptor 2
- CSK: symbol qual_CSK; KEGG hsa:1445; GeneID 1445; OMIM:124095; Ensembl ENSG00000103653; UniProt P41240 CSK; UniProt A8K3B6; UniProt B2R6Q4; hgnc HGNC:2444. Original Kegg Entry Description for “CSK, MGC117393”: c-src tyrosine kinase (EC:2.7.10.2)
- EGFR: symbol qual_EGFR; KEGG hsa:1956; GeneID 1956; OMIM:131550; Ensembl ENSG00000146648; UniProt P00533 EGFR; hgnc HGNC:3236; EC 2.7.10.1. Original Kegg Entry Description for “EGFR, ERBB, ERBB1, HER1, PIG61, mENA”: epidermal growth factor receptor
- LYN: symbol qual_LYN; KEGG hsa:4067; KEGG hsa:6714; GeneID 4067; GeneID 6714; OMIM:165120; OMIM:190090; Ensembl ENSG00000254087; Ensembl ENSG00000197122. Original Kegg Entry Description for “LYN, FLJ26625, JTK8”: v-yes-1 Yamaguchi sarcoma viral related oncogene homolog (EC:2.7.10.2) Description for “SRC, ASV, SRC1, c-SRC, p60-Src”: v-src sarcoma (Schmidt-Ruppin A-2) viral oncogene homolog (avian)
- GIT1: symbol qual_GIT1; KEGG hsa:28964; GeneID 28964; OMIM:608434; Ensembl ENSG00000108262; UniProt Q9Y2X7 GIT1; UniProt B4DGU9 GIT1; UniProt Q59FC3; hgnc HGNC:4272. Original Kegg Entry Description for “GIT1”: G protein-coupled receptor kinase interacting ArfGAP 1
- PTPRZ1: symbol qual_PTPRZ1; KEGG hsa:5803; GeneID 5803; OMIM:176891; Ensembl ENSG00000106278; UniProt P23471 PTPRZ1; UniProt B4DFE7; UniProt C9JFM0 PTPRZ1; hgnc HGNC:9685. Original Kegg Entry Description for “PTPRZ1, HPTPZ, HPTPzeta, PTP-ZETA, PTP18, PTPRZ, PTPZ, RPTPB, RPTPbeta, phosphacan”: protein tyrosine phosphatase, receptor-type, Z polypeptide 1 (EC:3.1.3.48)
- PTPN11: symbol qual_PTPN11; KEGG hsa:5781; GeneID 5781; OMIM:176876; Ensembl ENSG00000179295; UniProt Q06124 PTPN11; hgnc HGNC:9644; EC 3.1.3.48. Original Kegg Entry Description for “PTPN11, BPTP3, CFC, MGC14433, NS1, PTP-1D, PTP2C, SH-PTP2, SH-PTP3, SHP2”: protein tyrosine phosphatase, non-receptor type 11
- NOD1: symbol qual_NOD1; KEGG hsa:10392; GeneID 10392; OMIM:605980; Ensembl ENSG00000106100; UniProt Q9Y239 NOD1; hgnc HGNC:16390. Original Kegg Entry Description for “NOD1, CARD4, CLR7.1, NLRC1”: nucleotide-binding oligomerization domain containing 1
- undefined: symbol qual_undefined; KEGG hsa:1147; KEGG hsa:8517; KEGG hsa:3551. Original Kegg Entry This species is a group, consisting of 3 components: CHUK IKBKG IKBKB

Logical rules
- GIT1: 
   inputs: PTPRZ1 (regulates)
- MAP3K14: 
   inputs: PAK1 (activates)
- MAPK: 
   inputs: MAP2K4 (activates)
- JUN: 
   inputs: MAPK (activates)
- CXCR: 
   inputs: IL8 (activates)
- ADAM10: 
   inputs: CXCR (regulates)
- HBEGF: 
   inputs: ADAM10 (activates)
- EGFR: 
   inputs: HBEGF (activates)
- HBEGF: 
   inputs: ADAM17 (activates)
- LYN: 
   inputs: CSK (inhibits)
- TJP1: 
   inputs: F11R (regulates)
- RELA: 
   inputs: NFKBIA (regulates)
- undefined: 
   inputs: MAP3K14 (activates)
- NFKBIA: 
   inputs: CHUK (activates)
- NFKBIA: 
   inputs: IKBKB (activates)
- IL8: 
   inputs: JUN (activates)
- CXCL1: 
   inputs: JUN (activates)
- CCL5: 
   inputs: RELA (activates)
- CXCL1: 
   inputs: RELA (activates)
- IL8: 
   inputs: RELA (activates)
- MAP2K4: 
   inputs: PAK1 (regulates)
- RELA: 
   inputs: NOD1 (regulates)
- H+: 
   inputs: TCIRG1 (regulates)
- IL8: 
   inputs: MAPK1 (activates)
- CXCL1: 
   inputs: MAPK1 (activates)